# Valine, leucine and isoleucine degradation - Campylobacter sputorum
KEGG pathway cspf00280
Organism: Campylobacter sputorum (Prokaryotes > Bacteria > Campylobacterota > Campylobacter)
Derived from the reference map by orthology, which does not show that the pathway is active here.
Class: Metabolism > Amino acid metabolism

Reactions
* L-Leucine <=> 4-Methyl-2-oxopentanoate. L-Leucine + 2-Oxoglutarate <=> 4-Methyl-2-oxopentanoate + L-Glutamate (R01090, EC 2.6.1.42). Catalysed by branched-chain amino acid aminotransferase: ilvE (CSF_0310).
* (S)-Methylmalonate semialdehyde => Methylmalonate. (S)-Methylmalonate semialdehyde + NAD+ + H2O <=> Methylmalonate + NADH + H+ (R03869, EC 1.2.1.3). Catalysed by aldehyde dehydrogenase (NAD+): aldB (CSF_0503).
* L-Valine <=> 3-Methyl-2-oxobutanoic acid. L-Valine + 2-Oxoglutarate <=> 3-Methyl-2-oxobutanoic acid + L-Glutamate (R01214, EC 2.6.1.42). Catalysed by branched-chain amino acid aminotransferase: ilvE.
* L-Isoleucine <=> (S)-3-Methyl-2-oxopentanoic acid. L-Isoleucine + 2-Oxoglutarate <=> (S)-3-Methyl-2-oxopentanoic acid + L-Glutamate (R02199, EC 2.6.1.42). Catalysed by branched-chain amino acid aminotransferase: ilvE.

Compounds on the reference map, across all species
Acetyl-CoA; Thiamin diphosphate; Succinyl-CoA; Propanoyl-CoA; L-Leucine; 3-Methyl-2-oxobutanoic acid; Acetoacetate; L-Valine; 4-Methyl-2-oxopentanoate; Acetoacetyl-CoA; 2-Methyl-3-oxopropanoate; (S)-3-Hydroxy-3-methylglutaryl-CoA; L-Isoleucine; 2-Methylpropanoyl-CoA; (S)-3-Methyl-2-oxopentanoic acid; (S)-Methylmalonyl-CoA; (R)-3-Amino-2-methylpropanoate; (R)-Methylmalonyl-CoA; Methylmalonate; 3-Methylbutanoyl-CoA; 3-Methylcrotonyl-CoA; 3-Methylglutaconyl-CoA; L-3-Aminoisobutanoate; 2-Methylacetoacetyl-CoA; 2-Methylbut-2-enoyl-CoA; 2-Methylprop-2-enoyl-CoA; (2S,3S)-3-Hydroxy-2-methylbutanoyl-CoA; Branched chain fatty acid; 3-Hydroxyisovaleryl-CoA; (S)-3-Hydroxyisobutyryl-CoA; (S)-3-Hydroxyisobutyrate; (S)-Methylmalonate semialdehyde; Enzyme N6-(lipoyl)lysine; Enzyme N6-(dihydrolipoyl)lysine; 3-Methyl-1-hydroxybutyl-ThPP; [Dihydrolipoyllysine-residue (2-methylpropanoyl)transferase] S-(3-methylbutanoyl)dihydrolipoyllysine; 2-Methyl-1-hydroxypropyl-ThPP; [Dihydrolipoyllysine-residue (2-methylpropanoyl)transferase] S-(2-methylpropanoyl)dihydrolipoyllysine; 2-Methyl-1-hydroxybutyl-ThPP; [Dihydrolipoyllysine-residue (2-methylpropanoyl)transferase] S-(2-methylbutanoyl)dihydrolipoyllysine; (S)-2-Methylbutanoyl-CoA; 3-Hydroxyisovalerate

Related pathways
* Citrate cycle (TCA cycle); Pyrimidine metabolism; Valine, leucine and isoleucine biosynthesis; Propanoate metabolism; Terpenoid backbone biosynthesis
